Organism: Prasinoderma coloniale
Source: MapMan bin assignment (PLAZA 5.0)

Genes assigned to this bin (2):
- PRCOL_00003492
- PRCOL_00005844

MapMan bin: Chromatin organisation > post-translational histone modification > histone deacetylation > HD1 histone deacetylase family > class-III histone deacetylase
Identifier: 12.3.2.1.3
Parent bin: Chromatin organisation > post-translational histone modification > histone deacetylation > HD1 histone deacetylase family
